Amino Acid Metabolism in Actinoplanes regularis DSM 43151
Subsystem of EMBL GEMs Actinoplanes regularis DSM 43151, a genome-scale metabolic model of Actinoplanes regularis DSM 43151. It holds 4 reactions and 7 genes.
The model file names no subsystems; reactions are grouped by the subsystem or pathway that their identifiers have in BiGG, VMH, KEGG or MetaCyc, so a group may be only a fragment of its pathway.

1. L-alanine dehydrogenase, EC 1.4.1.1
   L-Alanine + H2O + NAD+ → H+ + NADH + Ammonium + Pyruvate  (cytosol)
   Genes: WP_089297831.1

2. Pyridoxal-5-phosphate synthase
   Glyceraldehyde 3-phosphate + L-Glutamine + Alpha-D-Ribose 5-phosphate → L-Glutamate + H+ + 3 H2O + Phosphate + Pyridoxal 5'-phosphate  (cytosol)
   Genes: WP_089296898.1 and WP_089296899.1

3. Ornithine transacetylase, EC 2.3.1.35
   N2-Acetyl-L-ornithine + L-Glutamate ⇌ N-Acetyl-L-glutamate + Ornithine  (cytosol)
   Genes: WP_089291629.1 or WP_089296795.1

4. PUTA3, EC 1.2.1.88
   L-Glutamate 5-semialdehyde + H2O + NAD+ → L-Glutamate + 2 H+ + NADH  (cytosol)
   Genes: WP_089294366.1 or WP_089294797.1

Genes: WP_089297831.1, WP_089291629.1, WP_089296795.1, WP_089296898.1, WP_089296899.1, WP_089294366.1, WP_089294797.1